Tricarboxylic acid cycle and glyoxylate/dicarboxylate metabolism in Haemonchus contortus
Subsystem of Haecon_GEMv0.2 (haecon-GEM), a genome-scale metabolic model of Haemonchus contortus. It holds 29 reactions and 31 genes.

1. Isocitrate:NADP+ oxidoreductase (decarboxylating) (MAR00710), EC 1.1.1.42
   isocitrate + NADP+ <-> AKG + CO2 + NADPH  (cytosol)
   Genes: V3C99_008366
   Evidence: PMID 10521434, 15173171

2. (S)-malate:NAD+ oxidoreductase (MAR04141), EC 1.1.1.37
   H+ + NADH + OAA <-> malate + NAD+  (mitochondria)
   Genes: V3C99_000087
   Evidence: PMID 6625603, 7305925

3. (S)-malate hydro-lyase (fumarate-forming) (MAR04410), EC 4.2.1.2
   fumarate + H2O <-> malate  (mitochondria)
   Genes: V3C99_002878
   Evidence: PMID 7287666

4. acetyl-CoA:oxaloacetate C-acetyltransferase (thioester-hydrolysing) (MAR04145), EC 2.3.3.1, 2.3.3.3
   acetyl-CoA + H2O + OAA -> citrate + CoA + H+  (mitochondria)
   Genes: V3C99_001377
   Evidence: PMID 12549038
   Note: Essentials of Medical Biochemistry: With Clinical Cases (2011) page 130, ISBN:978008091688

5. citrate hydro-lyase (cis-aconitate-forming) (MAR04458), EC 4.2.1.3
   cis-aconitate + H2O <-> citrate  (mitochondria)
   Genes: V3C99_001274
   Evidence: PMID 15263083, 16511074

6. acetyl-CoA:oxaloacetate C-acetyltransferase [(pro-S)-carboxymethyl-forming, ADP-phosphorylating] (MAR04149), EC 2.3.3.8
   ATP + citrate + CoA -> acetyl-CoA + ADP + OAA + Pi  (cytosol)
   Genes: V3C99_010482
   Evidence: PMID 1371749, 7417478

7. (S)-malate:NAD+ oxidoreductase (MAR04139), EC 1.1.1.37
   H+ + NADH + OAA <-> malate + NAD+  (cytosol)
   Genes: V3C99_012159 or V3C99_016268
   Evidence: PMID 6625603, 7305925

8. (S)-malate hydro-lyase (fumarate-forming) (MAR04408), EC 4.2.1.2
   fumarate + H2O <-> malate  (cytosol)
   Genes: V3C99_002878
   Evidence: PMID 7287666

9. isocitrate hydro-lyase (cis-aconitate-forming) (MAR04589), EC 4.2.1.3
   cis-aconitate + H2O <-> isocitrate  (mitochondria)
   Genes: V3C99_001274
   Evidence: PMID 15263083, 16511074

10. isocitrate:NAD+ oxidoreductase (decarboxylating) (MAR03957), EC 1.1.1.41
   isocitrate + NAD+ -> AKG + CO2 + NADH  (mitochondria)
   Genes: V3C99_003135 and V3C99_015025 and V3C99_018801

11. Isocitrate:NADP+ oxidoreductase (decarboxylating) (MAR03958), EC 1.1.1.42
   isocitrate + NADP+ <-> AKG + CO2 + NADPH  (mitochondria)
   Genes: V3C99_019171

12. MAR04209, EC 1.2.4.2
   AKG + H+ + thiamin-PP -> 3-carboxy-1-hydroxypropyl-ThPP + CO2  (mitochondria)
   Genes: V3C99_010277 or V3C99_015252
   Evidence: PMID 10676873, 3207422, 32160276

13. MAR06413, EC 1.2.4.2
   3-carboxy-1-hydroxypropyl-ThPP + lipoamide -> S-succinyldihydrolipoamide + thiamin-PP  (mitochondria)
   Genes: V3C99_010277 or V3C99_015252
   Evidence: PMID 10676873, 32160276

14. succinyl-CoA:enzyme N6-(dihydrolipoyl)lysine S-succinyltransferase (MAR06414), EC 2.3.1.61
   CoA + S-succinyldihydrolipoamide <-> dihydrolipoamide + succinyl-CoA  (mitochondria)
   Genes: V3C99_014716
   Evidence: PMID 8076640, 9620315, 32160276

15. succinyl-CoA:acetoacetate CoA-transferase (MAR03787), EC 2.8.3.5
   acetoacetate + succinyl-CoA -> acetoacetyl-CoA + succinate  (mitochondria)
   Genes: V3C99_016507
   Evidence: PMID 8751852

16. Succinate:CoA ligase (GDP-forming) (MAR04147), EC 6.2.1.4
   CoA + GTP + succinate <-> GDP + Pi + succinyl-CoA  (mitochondria)
   Genes: (V3C99_007948 and V3C99_009232) or (V3C99_007948 and V3C99_010971)
   Evidence: PMID 2943604, 3422742, 3956747, 9765291

17. Succinate:CoA ligase (ADP-forming) (MAR04152), EC 6.2.1.5
   ADP + Pi + succinyl-CoA <-> ATP + CoA + succinate  (mitochondria)
   Genes: (V3C99_007948 and V3C99_009232) or (V3C99_007948 and V3C99_010971)
   Evidence: PMID 2943604, 3956747, 9765291

18. succinate:quinone oxidoreductase (MAR04652), EC 1.3.5.1
   fumarate + ubiquinol <-> succinate + ubiquinone  (mitochondria)
   Genes: V3C99_000883 and V3C99_011898 and V3C99_012920 and V3C99_019186
   Evidence: PMID 2843227

19. glycolate:oxygen 2-oxidoreductase (MAR07706), EC 1.1.3.15
   FAD + glycolate -> FADH2 + glyoxalate  (peroxisome)
   Genes: V3C99_015866

20. Glyoxylate:oxygen oxidoreductase (MAR07704), EC 1.1.3.15
   FAD + glyoxalate + H2O -> FADH2 + H+ + oxalate  (peroxisome)
   Genes: V3C99_015866

21. L-xylulose 1-phosphate glycolaldehyde-lyase (glycerone-phosphate-forming) (MAR08773), EC 4.1.2.13
   D-xylulose-1-phosphate <-> DHAP + glycolaldehyde  (cytosol)
   Genes: V3C99_002102

22. glycolaldehyde:NAD+ oxidoreductase (MAR08775), EC 1.2.1.4, 1.2.1.5
   glycolaldehyde + H2O + NAD+ -> glycolate + 2 H+ + NADH  (cytosol)
   Genes: V3C99_001141 or V3C99_001712 or V3C99_013685 or V3C99_016653

23. hydroxypyruvate carboxy-lyase (glycolaldehyde-forming) (MAR08774)
   H+ + hydroxypyruvate -> CO2 + glycolaldehyde  (cytosol)

24. hydroxypyruvate carboxy-lyase (glycolaldehyde-forming) (MAR08777)
   H+ + hydroxypyruvate -> CO2 + glycolaldehyde  (mitochondria)

25. glycolaldehyde:NAD+ oxidoreductase (MAR08778), EC 1.2.1.3
   glycolaldehyde + H2O + NAD+ -> glycolate + 2 H+ + NADH  (mitochondria)
   Genes: V3C99_001141 or V3C99_001712 or V3C99_013685 or V3C99_016653

26. MAR08780, EC 1.1.1.27
   glyoxalate + H2O + NAD+ -> 2 H+ + NADH + oxalate  (cytosol)
   Genes: V3C99_013570 or V3C99_014480

27. ATP:(R)-glycerate 2-phosphotransferase (MAR08781)
   ATP + glycerate -> 2-phospho-D-glycerate + ADP + H+  (cytosol)

28. Hydroxypyruvate Reductase (NADH) (MAR01453), EC 1.1.1.27
   3 H+ + 2 hydroxypyruvate + NADH -> NAD+ + 2 (S)-Glycerate  (cytosol)
   Genes: V3C99_013570 or V3C99_014480
   Evidence: PMID 14635115, 5635456

29. Malate Dehydrogenase, Peroxisomal (MAR08981)
   NAD+ + malate <-> H+ + NADH + OAA  (peroxisome)
   Evidence: PMID 17173541